A KEGG organism pathway
Organism: Vibrio cyclitrophicus (Prokaryotes > Bacteria > other Gammaproteobacteria > Vibrio)
Derived from the reference map by orthology, which does not show that the pathway is active here.

## Reaction sequence 1
(1) Pyruvate => (S)-2-Acetolactate. (S)-2-Acetolactate + CO2 <=> 2 Pyruvate (R00226, EC 2.2.1.6). Catalysed by acetolactate synthase I/II/III large subunit: FAZ90_15005, FAZ90_12980; acetolactate synthase I/III small subunit: ilvN (FAZ90_12975); acetolactate synthase II small subunit: ilvM (FAZ90_15010).
(2) (S)-2-Acetolactate <=> 3-Hydroxy-3-methyl-2-oxobutanoic acid (R05071, EC 1.1.1.86). Catalysed by ketol-acid reductoisomerase: ilvC (FAZ90_14825).
(3) 3-Hydroxy-3-methyl-2-oxobutanoic acid <=> (R)-2,3-Dihydroxy-3-methylbutanoate. (R)-2,3-Dihydroxy-3-methylbutanoate + NADP+ <=> 3-Hydroxy-3-methyl-2-oxobutanoic acid + NADPH + H+ (R04440, EC 1.1.1.86). Catalysed by ketol-acid reductoisomerase: ilvC.
- Alternative to steps 2-3: (S)-2-Acetolactate => (R)-2,3-Dihydroxy-3-methylbutanoate. (R)-2,3-Dihydroxy-3-methylbutanoate + NADP+ <=> (S)-2-Acetolactate + NADPH + H+ (R04439, EC 1.1.1.86). Catalysed by ketol-acid reductoisomerase: ilvC.
(4) (R)-2,3-Dihydroxy-3-methylbutanoate => 3-Methyl-2-oxobutanoic acid. (R)-2,3-Dihydroxy-3-methylbutanoate <=> 3-Methyl-2-oxobutanoic acid + H2O (R04441, EC 4.2.1.9). Catalysed by dihydroxy-acid dehydratase: ilvD (FAZ90_15020).
(5) 3-Methyl-2-oxobutanoic acid => L-Valine. L-Valine + 2-Oxoglutarate <=> 3-Methyl-2-oxobutanoic acid + L-Glutamate (R01214, EC 2.6.1.42). Catalysed by branched-chain amino acid aminotransferase: FAZ90_15015.
(6) New starting compound: 2-Oxobutanoate => (S)-2-Aceto-2-hydroxybutanoate. Pyruvate + 2-Oxobutanoate <=> (S)-2-Aceto-2-hydroxybutanoate + CO2 (R08648, EC 2.2.1.6). Catalysed by acetolactate synthase I/II/III large subunit: FAZ90_15005, FAZ90_12980; acetolactate synthase I/III small subunit: ilvN; acetolactate synthase II small subunit: ilvM.
(7) (S)-2-Aceto-2-hydroxybutanoate <=> (R)-3-Hydroxy-3-methyl-2-oxopentanoate (R05069, EC 1.1.1.86). Catalysed by ketol-acid reductoisomerase: ilvC.
(8) (R)-3-Hydroxy-3-methyl-2-oxopentanoate <=> (R)-2,3-Dihydroxy-3-methylpentanoate. (R)-2,3-Dihydroxy-3-methylpentanoate + NADP+ <=> (R)-3-Hydroxy-3-methyl-2-oxopentanoate + NADPH + H+ (R05068, EC 1.1.1.86). Catalysed by ketol-acid reductoisomerase: ilvC.
(9) (R)-2,3-Dihydroxy-3-methylpentanoate => (S)-3-Methyl-2-oxopentanoic acid. (R)-2,3-Dihydroxy-3-methylpentanoate <=> (S)-3-Methyl-2-oxopentanoic acid + H2O (R05070, EC 4.2.1.9). Catalysed by dihydroxy-acid dehydratase: ilvD.
(10) (S)-3-Methyl-2-oxopentanoic acid => L-Isoleucine. L-Isoleucine + 2-Oxoglutarate <=> (S)-3-Methyl-2-oxopentanoic acid + L-Glutamate (R02199, EC 2.6.1.42). Catalysed by branched-chain amino acid aminotransferase: FAZ90_15015.

## Reaction sequence 2
(1) 3-Methyl-2-oxobutanoic acid + Acetyl-CoA => alpha-Isopropylmalate. alpha-Isopropylmalate + CoA <=> Acetyl-CoA + 3-Methyl-2-oxobutanoic acid + H2O (R01213, EC 2.3.3.13). Catalysed by 2-isopropylmalate synthase: leuA (FAZ90_13025).
(2) alpha-Isopropylmalate <=> (2R,3S)-3-Isopropylmalate. alpha-Isopropylmalate <=> 2-Isopropylmaleate + H2O (R03968, EC 4.2.1.33). Catalysed by 3-isopropylmalate/(R)-2-methylmalate dehydratase large subunit: leuC (FAZ90_13035); 3-isopropylmalate/(R)-2-methylmalate dehydratase small subunit: leuD (FAZ90_13040). Then: (2R,3S)-3-Isopropylmalate <=> 2-Isopropylmaleate + H2O (R04001, EC 4.2.1.33). Catalysed by 3-isopropylmalate/(R)-2-methylmalate dehydratase large subunit: leuC; 3-isopropylmalate/(R)-2-methylmalate dehydratase small subunit: leuD.
(3) (2R,3S)-3-Isopropylmalate => 4-Methyl-2-oxopentanoate. (2R,3S)-3-Isopropylmalate + NAD+ <=> (2S)-2-Isopropyl-3-oxosuccinate + NADH + H+ (R04426, EC 1.1.1.85). Catalysed by 3-isopropylmalate dehydrogenase: leuB (FAZ90_13030). Then: 4-Methyl-2-oxopentanoate + CO2 <=> (2S)-2-Isopropyl-3-oxosuccinate (R01652). Non-enzymatic.

## Reaction sequence 3 (genes listed for only part of it)
(1) Pyruvate => (R)-2-Methylmalate. Reaction R07399. No gene is listed for this step.
(2) (R)-2-Methylmalate => 2-Methylmaleate. (R)-2-Methylmalate <=> 2-Methylmaleate + H2O (R03896, EC 4.2.1.35). Catalysed by 3-isopropylmalate/(R)-2-methylmalate dehydratase large subunit: leuC; 3-isopropylmalate/(R)-2-methylmalate dehydratase small subunit: leuD.
(3) 2-Methylmaleate => D-erythro-3-Methylmalate. 2-Methylmaleate + H2O <=> D-erythro-3-Methylmalate (R03898, EC 4.2.1.35). Catalysed by 3-isopropylmalate/(R)-2-methylmalate dehydratase large subunit: leuC; 3-isopropylmalate/(R)-2-methylmalate dehydratase small subunit: leuD.
(4) D-erythro-3-Methylmalate => 2-Oxobutanoate. 2-Oxobutanoate + CO2 + NADH + H+ <=> D-erythro-3-Methylmalate + NAD+ (R00994, EC 1.1.1.85). Catalysed by 3-isopropylmalate dehydrogenase: leuB.

## Further reactions
- L-Threonine => 2-Oxobutanoate. L-Threonine <=> 2-Oxobutanoate + Ammonia (R00996, EC 4.3.1.19). Catalysed by threonine dehydratase: ilvA (FAZ90_15025).
- 3-Methyl-2-oxobutanoic acid <=> L-Valine. L-Valine + Pyruvate <=> 3-Methyl-2-oxobutanoic acid + L-Alanine (R01215, EC 2.6.1.66). Catalysed by valine--pyruvate aminotransferase: FAZ90_00030; alanine-synthesizing transaminase: FAZ90_10500.
- L-Leucine <=> 4-Methyl-2-oxopentanoate. L-Leucine + 2-Oxoglutarate <=> 4-Methyl-2-oxopentanoate + L-Glutamate (R01090, EC 2.6.1.42). Catalysed by branched-chain amino acid aminotransferase: FAZ90_15015.

The pathway described above: Valine, leucine and isoleucine biosynthesis - Vibrio cyclitrophicus
KEGG pathway vcc00290
Class: Metabolism > Amino acid metabolism

## Modules complete in this genome
- Valine/isoleucine biosynthesis, pyruvate => valine / 2-oxobutanoate => isoleucine (M00019)
- Isoleucine biosynthesis, threonine => 2-oxobutanoate => isoleucine (M00570)
- Leucine biosynthesis, 2-oxoisovalerate => 2-oxoisocaproate (M00432)
